AGORA2 Dorea formicigenerans ERR1204069: Glycolysis/gluconeogenesis
Organism: Dorea formicigenerans ERR1204069
26 reactions and 24 genes.

1. alcohol dehydrogenase (ethanol) (ALCD2x), EC 1.1.1.1, 1.1.1.71
   Ethanol + NAD+ <=> Acetaldehyde + H+ + NADH  (cytosol)
   Genes: ERR1204069.contigs.RAST.CDS.636

2. Aldehyde Dehydrogenase (Acetaldehyde, NAD) (ALDD2x), EC 1.2.1.3, 1.2.1.5
   Acetaldehyde + H2O + NAD+ => Acetate + 2 H+ + NADH  (cytosol)
   Genes: ERR1204069.contigs.RAST.CDS.1606

3. Acetyl Coenzyme A Synthetase (ACS), EC 6.2.1.1
   Acetate + ATP + CoA => Acetyl-CoA + AMP + Diphosphate  (cytosol)

4. Enolase (ENO), EC 4.2.1.11
   D-Glycerate 2-phosphate <=> H2O + Phosphoenolpyruvate  (cytosol)
   Genes: ERR1204069.contigs.RAST.CDS.976

5. Pyruvate Kinase (PYK), EC 2.7.1.40
   ADP + H+ + Phosphoenolpyruvate => ATP + Pyruvate  (cytosol)
   Genes: ERR1204069.contigs.RAST.CDS.1853

6. L-Lactate Dehydrogenase (LDH_L), EC 1.1.1.27
   L-lactate + NAD+ <=> H+ + NADH + Pyruvate  (cytosol)

7. Pyruvate,phosphate dikinase. (PPDK), EC 2.7.9.1
   ATP + phosphate + Pyruvate => AMP + H+ + Phosphoenolpyruvate + Diphosphate  (cytosol)
   Genes: ERR1204069.contigs.RAST.CDS.2831

8. fructose-1-phosphate kinase (FRUK), EC 2.7.1.56
   ATP + D-Fructose 1-phosphate => ADP + D-Fructose 1,6-bisphosphate + H+  (cytosol)
   Genes: unknown gene and ERR1204069.contigs.RAST.CDS.1815

9. Fructose-Bisphosphate Aldolase (FBA), EC 4.1.2.13
   D-Fructose 1,6-bisphosphate <=> Dihydroxyacetone phosphate + Glyceraldehyde 3-phosphate  (cytosol)
   Genes: ERR1204069.contigs.RAST.CDS.315

10. Triose-Phosphate Isomerase (TPI), EC 5.3.1.1
   Dihydroxyacetone phosphate <=> Glyceraldehyde 3-phosphate  (cytosol)
   Genes: ERR1204069.contigs.RAST.CDS.1846

11. Glyceraldehyde-3-Phosphate Dehydrogenase (GAPD), EC 1.2.1.12, 1.2.1.59
   Glyceraldehyde 3-phosphate + NAD+ + phosphate <=> 3-Phospho-D-glyceroyl phosphate + H+ + NADH  (cytosol)
   Genes: ERR1204069.contigs.RAST.CDS.2697 or ERR1204069.contigs.RAST.CDS.1844

12. Phosphoglycerate Kinase (PGK), EC 2.7.2.3
   3-Phospho-D-glycerate + ATP <=> 3-Phospho-D-glyceroyl phosphate + ADP  (cytosol)
   Genes: ERR1204069.contigs.RAST.CDS.1845

13. Fructose-Bisphosphatase (FBP), EC 3.1.3.11
   D-Fructose 1,6-bisphosphate + H2O => D-Fructose 6-phosphate + phosphate  (cytosol)
   Genes: ERR1204069.contigs.RAST.CDS.464 or ERR1204069.contigs.RAST.CDS.162

14. beta-D-Glucose 6-phosphate ketol-isomerase (G6PI3), EC 5.3.1.9
   beta-D-glucose 6-phosphate <=> D-Fructose 6-phosphate  (cytosol)
   Genes: ERR1204069.contigs.RAST.CDS.1443

15. Phosphofructokinase (PFK), EC 2.7.1.11
   ATP + D-Fructose 6-phosphate => ADP + D-Fructose 1,6-bisphosphate + H+  (cytosol)
   Genes: ERR1204069.contigs.RAST.CDS.527 or ERR1204069.contigs.RAST.CDS.2268

16. Glucose-6-Phosphate Isomerase (PGI), EC 5.3.1.9
   D-Glucose 6-phosphate <=> D-Fructose 6-phosphate  (cytosol)
   Genes: ERR1204069.contigs.RAST.CDS.1443

17. aldose 1-epimerase (glucose), reversible (GALM1r), EC 5.1.3.3
   beta D-glucose <=> D-glucose  (cytosol)
   Genes: ERR1204069.contigs.RAST.CDS.2206

18. Hexokinase (D-Glucose:ATP) (HEX1), EC 2.7.1.1, 2.7.1.2
   ATP + D-glucose => ADP + D-Glucose 6-phosphate + H+  (cytosol)
   Genes: ERR1204069.contigs.RAST.CDS.455

19. alpha-D-Glucose 6-phosphate ketol-isomerase (G6PI), EC 5.3.1.9
   D-Glucose 6-phosphate <=> beta-D-glucose 6-phosphate  (cytosol)
   Genes: ERR1204069.contigs.RAST.CDS.1443

20. Phosphoglucomutase (PGMT), EC 5.4.2.2, 5.4.2.5, 5.4.2.8
   D-Glucose 1-phosphate <=> D-Glucose 6-phosphate  (cytosol)

21. glucose-1-phosphate adenylyltransferase (GLGC), EC 2.7.7.27
   ATP + D-Glucose 1-phosphate + H+ => ADP alpha-D-glucoside(2-) + Diphosphate  (cytosol)
   Genes: (ERR1204069.contigs.RAST.CDS.556 or ERR1204069.contigs.RAST.CDS.2691 or ERR1204069.contigs.RAST.CDS.557) and ERR1204069.contigs.RAST.CDS.2692

22. ATPD-glucose 6-phosphotransferase (HEXb), EC 2.7.1.1
   ATP + beta D-glucose => ADP + beta-D-glucose 6-phosphate + H+  (cytosol)
   Genes: ERR1204069.contigs.RAST.CDS.455

23. pyruvate dehydrogenase (dihydrolipoamide dehydrogenase) (PDHc), EC 1.8.1.4
   dihydrolipoamide + NAD+ => H+ + lipoamide + NADH  (cytosol)
   Genes: ERR1204069.contigs.RAST.CDS.124

24. Phosphofructokinase (PFK_2), EC 2.7.1.11
   ATP + D-Tagatose 6-phosphate => ADP + H+ + D-Tagatose 1,6-biphosphate  (cytosol)
   Genes: (ERR1204069.contigs.RAST.CDS.1815 and unknown gene) or (ERR1204069.contigs.RAST.CDS.527 or ERR1204069.contigs.RAST.CDS.2268)

25. Phosphoglycerate Mutase (PGM), EC 5.4.2.1, 5.4.2.11, 5.4.2.12
   D-Glycerate 2-phosphate <=> 3-Phospho-D-glycerate  (cytosol)
   Genes: ERR1204069.contigs.RAST.CDS.1848

26. D-Glyceraldehyde:NAD+ Oxidoreductase Ec:1.2.1.3 (r0392)
   D-Glyceraldehyde + H2O + NAD+ <=> D-glycerate + 2 H+ + NADH  (cytosol)
   Genes: ERR1204069.contigs.RAST.CDS.1606

Genes: ERR1204069.contigs.RAST.CDS.636, ERR1204069.contigs.RAST.CDS.1606, ERR1204069.contigs.RAST.CDS.976, ERR1204069.contigs.RAST.CDS.315, ERR1204069.contigs.RAST.CDS.464, ERR1204069.contigs.RAST.CDS.162, ERR1204069.contigs.RAST.CDS.1815, ERR1204069.contigs.RAST.CDS.1443, ERR1204069.contigs.RAST.CDS.2206, ERR1204069.contigs.RAST.CDS.2697, ERR1204069.contigs.RAST.CDS.1844, ERR1204069.contigs.RAST.CDS.556, ERR1204069.contigs.RAST.CDS.2691, ERR1204069.contigs.RAST.CDS.557, ERR1204069.contigs.RAST.CDS.2692, ERR1204069.contigs.RAST.CDS.455, ERR1204069.contigs.RAST.CDS.124, ERR1204069.contigs.RAST.CDS.527, ERR1204069.contigs.RAST.CDS.2268, ERR1204069.contigs.RAST.CDS.1845, ERR1204069.contigs.RAST.CDS.1848, ERR1204069.contigs.RAST.CDS.2831, ERR1204069.contigs.RAST.CDS.1853, ERR1204069.contigs.RAST.CDS.1846